Organism: Ananas comosus
Source: PlantRegMap (part 2 of 2)
Method: promoter scan with the factor's binding motif, no further support

Genes with the motif in their promoter, continued:
Aco016606, Aco007009, Aco008190, Aco018905, Aco016257, Aco028570, Aco001900, Aco020224, Aco021109, Aco004196, Aco012920, Aco017765, Aco018038, Aco007524, Aco010174, Aco029542, Aco012987, Aco013885, Aco012802, Aco006814, Aco026157, Aco007862, Aco009935, Aco011287, Aco002216,
Aco012869, Aco016899, Aco004030, Aco007568, Aco008185, Aco031488, Aco011683, Aco010615, Aco029430, Aco020101, Aco022220, Aco009969, Aco002741, Aco029519, Aco011234, Aco015831, Aco003217, Aco019549, Aco021576, Aco017898, Aco010163, Aco001515, Aco011554, Aco031466, Aco011581,
Aco018489, Aco008116, Aco007707, Aco021231, Aco024959, Aco022193, Aco004766, Aco003594, Aco011548, Aco006395, Aco019885, Aco024808, Aco031428, Aco020945, Aco015566, Aco011523, Aco012120, Aco017051, Aco005839, Aco000346, Aco016258, Aco018229, Aco021521, Aco011067, Aco021709,
Aco027827, Aco010854, Aco006407, Aco010660, Aco028306, Aco011563, Aco014637, Aco002969, Aco024651, Aco028342, Aco025692, Aco009243, Aco015723, Aco015614, Aco020805, Aco021537, Aco008179, Aco001426, Aco017198, Aco008903, Aco026217, Aco026261, Aco013321, Aco016512, Aco011247,
Aco006397, Aco004113, Aco000317, Aco029700, Aco014044, Aco013785, Aco019076, Aco005528, Aco015391, Aco025261, Aco007911, Aco005624, Aco013341, Aco000571, Aco013084, Aco006115, Aco024567, Aco006255, Aco022579, Aco026994, Aco003377, Aco029918, Aco014660, Aco015244, Aco010614,
Aco007956, Aco011114, Aco012860, Aco025972, Aco006269, Aco013506, Aco010881, Aco018118, Aco009923, Aco029962, Aco019788, Aco000427, Aco028871, Aco000120, Aco023132, Aco014496, Aco010156, Aco005722, Aco026504, Aco021572, Aco002886, Aco003434, Aco016074, Aco011578, Aco004769,
Aco015760, Aco004843, Aco015971, Aco007555, Aco015844, Aco027399, Aco029684, Aco011281, Aco007828, Aco006536, Aco003368, Aco000821, Aco016421, Aco018384, Aco023125, Aco011887, Aco006031, Aco019498, Aco017487, Aco023002, Aco018872, Aco016594, Aco004680, Aco014231, Aco018115,
Aco012241, Aco016404, Aco012809, Aco016879, Aco002718, Aco017479, Aco018959, Aco012757, Aco024595, Aco008150, Aco020254, Aco028671, Aco015372, Aco021449, Aco008014, Aco006867, Aco006690, Aco030389, Aco020270, Aco014629, Aco018877, Aco029105, Aco005565, Aco006171, Aco000062,
Aco009183, Aco004400, Aco012925, Aco004090, Aco021023, Aco012355, Aco009082, Aco005237, Aco013157, Aco024245, Aco003249, Aco002080, Aco015398, Aco011400, Aco000130, Aco002252, Aco030222, Aco031808, Aco006548, Aco013508, Aco009310, Aco018017, Aco017665, Aco004852, Aco010523,
Aco002532, Aco018697, Aco002448, Aco006642, Aco009244, Aco001647, Aco006907, Aco005282, Aco024205, Aco008773, Aco029619, Aco017988, Aco006257, Aco006118, Aco019086, Aco006450, Aco025050, Aco007581, Aco004283, Aco015005, Aco027892, Aco026099, Aco012064, Aco027310, Aco017723,
Aco005979, Aco001329, Aco028554, Aco019719, Aco012012, Aco028295, Aco012055, Aco017255, Aco023759, Aco008573, Aco027810, Aco013655, Aco024016, Aco028594, Aco003234, Aco009295, Aco009990, Aco007254, Aco027165, Aco012119, Aco018813, Aco020278, Aco006764, Aco022543, Aco026447,
Aco001871, Aco013217, Aco010778, Aco005079, Aco017366, Aco025081, Aco000695, Aco022261, Aco014982, Aco011658, Aco011606, Aco009762, Aco019232, Aco004588, Aco008006, Aco014677, Aco001554, Aco028341, Aco006565, Aco019465, Aco007548, Aco010023, Aco014835, Aco027707, Aco008471,
Aco020898, Aco004503, Aco010934, Aco011725, Aco012144, Aco019469, Aco028872, Aco029039, Aco016069, Aco016154, Aco000628, Aco013512, Aco009648, Aco006448, Aco018756, Aco017130, Aco013473, Aco021778, Aco009868, Aco010567, Aco010928, Aco005874, Aco003188, Aco010532, Aco003176,
Aco006204, Aco031516, Aco000581, Aco021047, Aco011223, Aco014398, Aco030122, Aco005118, Aco005137, Aco008593, Aco003972, Aco019862, Aco017830, Aco013248, Aco028557, Aco018475, Aco029460, Aco007920, Aco004809, Aco000055, Aco020115, Aco025844, Aco031846, Aco016966, Aco021767,
Aco002485, Aco023779, Aco006251, Aco004657, Aco020092, Aco000399, Aco026211, Aco011939, Aco031753, Aco013030, Aco017018, Aco011965, Aco014661, Aco009366, Aco014596, Aco022759, Aco006924, Aco008842, Aco008372, Aco021476, Aco028721, Aco006479, Aco020937, Aco012349, Aco024814,
Aco006491, Aco005971, Aco012095, Aco014436, Aco006404, Aco011838, Aco011066, Aco013822, Aco019542, Aco014095, Aco009333, Aco000201, Aco003919, Aco026181, Aco028532, Aco031839, Aco013943, Aco003789, Aco030099, Aco007042, Aco025253, Aco018897, Aco012252, Aco023363, Aco017986,
Aco030845, Aco014930, Aco003720, Aco007603, Aco022325, Aco005841, Aco020137, Aco028887, Aco020475, Aco024354, Aco017280, Aco009799, Aco002573, Aco023110, Aco031172, Aco001527, Aco017489, Aco004108, Aco031809, Aco021653, Aco029320, Aco029397, Aco014827, Aco016332, Aco010366,
Aco019387, Aco013110, Aco000994, Aco008297, Aco016382, Aco003421, Aco029394, Aco002081, Aco008314, Aco018265, Aco008850, Aco014384, Aco030259, Aco028880, Aco010642, Aco026011, Aco001961, Aco031021, Aco013757, Aco008196, Aco001857, Aco001205, Aco013567, Aco008253, Aco027156,
Aco009405, Aco008071, Aco001640, Aco010956, Aco004630, Aco017912, Aco000474, Aco022136, Aco001194, Aco015997, Aco017642, Aco008718, Aco006958, Aco000580, Aco013201, Aco001807, Aco007435, Aco000269, Aco013682, Aco014236, Aco022509, Aco016837, Aco013421, Aco024725, Aco002402,
Aco031883, Aco017818, Aco013947, Aco010762, Aco016925, Aco003439, Aco007950, Aco012090, Aco012132, Aco019564, Aco020309, Aco017430, Aco007927, Aco025911, Aco023427, Aco030300, Aco003186, Aco026517, Aco010775, Aco023989, Aco016920, Aco007258, Aco004073, Aco011018, Aco018158,
Aco016114, Aco023003, Aco029041, Aco019546, Aco016684, Aco021801, Aco000508, Aco010503, Aco020508, Aco018672, Aco011049, Aco013496, Aco010022, Aco008007, Aco006413, Aco016711, Aco031815, Aco025956, Aco016617, Aco019429, Aco017416, Aco001274, Aco002209, Aco023158, Aco014103,
Aco005935, Aco013419, Aco015833, Aco011697, Aco012315, Aco024109, Aco007948, Aco001830, Aco007113, Aco027022, Aco012637, Aco014319, Aco000312, Aco012804, Aco020812, Aco009823, Aco013022, Aco025746, Aco007591, Aco011298, Aco002714, Aco009439, Aco021470, Aco012844, Aco001739,
Aco017828, Aco007283, Aco024148, Aco003224, Aco020766, Aco010288, Aco011546, Aco012107, Aco017512, Aco024741, Aco007362, Aco003628, Aco003515, Aco004098, Aco028578, Aco004454, Aco029730, Aco022495, Aco000047, Aco004801, Aco031156, Aco013476, Aco004582, Aco022538, Aco005936,
Aco017521, Aco005417, Aco014607, Aco029298, Aco020100, Aco015600, Aco013755, Aco009246, Aco025694, Aco018184, Aco008434, Aco000997, Aco022162, Aco003295, Aco015672, Aco019946, Aco021781, Aco024316, Aco014410, Aco005998, Aco015174, Aco019420, Aco009141, Aco016776, Aco029387,
Aco003677, Aco009739, Aco017474, Aco017837, Aco006849, Aco022072, Aco019682, Aco016151, Aco029139, Aco009107, Aco017125, Aco021810, Aco006934, Aco011031, Aco031813, Aco002985, Aco013400, Aco006734, Aco018101, Aco026529, Aco025262, Aco014447, Aco017571, Aco016993, Aco009160,
Aco015534, Aco028348, Aco031627, Aco017597, Aco028312, Aco020835, Aco012801, Aco004819, Aco007337, Aco029635, Aco024612, Aco007110, Aco029882, Aco016414, Aco005870, Aco020397, Aco030882, Aco010848, Aco017100, Aco003648, Aco015716, Aco015877, Aco006045, Aco008186, Aco000401,
Aco003761, Aco021874, Aco028183, Aco020448, Aco003397, Aco026137, Aco003362, Aco002339, Aco029534, Aco014211, Aco000095, Aco021417, Aco015243, Aco027842, Aco030146, Aco016198, Aco025193, Aco029948, Aco012853, Aco003527, Aco005704, Aco000106, Aco015125, Aco025701, Aco024992,
Aco002433, Aco004658, Aco004546, Aco003097, Aco000371, Aco005403, Aco010157, Aco013719, Aco026448, Aco008758, Aco018830, Aco013007, Aco005553, Aco001429, Aco001106, Aco006452, Aco011069, Aco018906, Aco019534, Aco014062, Aco011042, Aco001161, Aco003270, Aco014073, Aco013700,
Aco005026, Aco013143, Aco005561, Aco023111, Aco020596, Aco008662, Aco003446, Aco004637, Aco030249, Aco019864, Aco013184, Aco012707, Aco012382, Aco002192, Aco018256, Aco021317, Aco023899, Aco009728, Aco007478, Aco019756, Aco005641, Aco026014, Aco017438, Aco009545, Aco005995,
Aco016058, Aco011324, Aco012182, Aco027891, Aco001516, Aco029201, Aco004155, Aco011416, Aco007841, Aco011172, Aco005339, Aco016346, Aco028856, Aco013744, Aco001521, Aco015619, Aco019467, Aco012615, Aco016078, Aco011528, Aco014190, Aco017022, Aco030013, Aco025518, Aco011536,
Aco018869, Aco013952, Aco030334, Aco014942, Aco012469, Aco011245, Aco019370, Aco000430, Aco023183, Aco016709, Aco008062, Aco014435, Aco023493, Aco004323, Aco005516, Aco001707, Aco005884, Aco001127, Aco019483, Aco011777, Aco023702, Aco001495, Aco016672, Aco010431, Aco022591,
Aco011817, Aco012084, Aco017276, Aco016194, Aco007966, Aco016055, Aco016159, Aco029894, Aco007509, Aco023264, Aco018320, Aco015063, Aco008325, Aco022722, Aco031389, Aco005915, Aco019792, Aco015478, Aco025755, Aco013970, Aco003996, Aco019733, Aco012596, Aco027186, Aco015841,
Aco010311, Aco022977, Aco005458, Aco027964, Aco030868, Aco005091, Aco008201, Aco005556, Aco007030, Aco013316, Aco016785, Aco029015, Aco019526, Aco012396, Aco003422, Aco016024, Aco020138, Aco013710, Aco002757, Aco021414, Aco001232, Aco015932, Aco012866, Aco025910, Aco013391,
Aco018211, Aco025116, Aco004026, Aco014788, Aco007514, Aco031279, Aco017534, Aco019590, Aco012515, Aco018417, Aco006472, Aco012314, Aco018348, Aco029438, Aco005130, Aco015967, Aco021828, Aco023204, Aco003607, Aco023853, Aco009227, Aco006122, Aco000522, Aco012740, Aco003152,
Aco014983, Aco020631, Aco000941, Aco009266, Aco023597, Aco000186, Aco023433, Aco023423, Aco009137, Aco029401, Aco016144, Aco024243, Aco015924, Aco000666, Aco017411, Aco012113, Aco008024, Aco018904, Aco003813, Aco023573, Aco009546, Aco019317, Aco012788, Aco001854, Aco030915,
Aco017957, Aco015056, Aco008752, Aco025720, Aco001612, Aco000167, Aco029254, Aco029102, Aco002572, Aco013838, Aco018510, Aco000311, Aco018808, Aco011385, Aco016924, Aco017813, Aco003033, Aco003588, Aco007804, Aco018156, Aco019501, Aco018160, Aco021980, Aco009487, Aco016961,
Aco020495, Aco020514, Aco012328, Aco008736, Aco014208, Aco001853, Aco025309, Aco025596, Aco000657, Aco031530, Aco022247, Aco017080, Aco004587, Aco016755, Aco012114, Aco018639, Aco023689, Aco017753, Aco019194, Aco003792, Aco010631, Aco023600, Aco009315, Aco016767, Aco006085,
Aco018954, Aco012470, Aco006041, Aco005748, Aco002521, Aco010188, Aco002898, Aco010170, Aco011977, Aco024704, Aco014453, Aco014831, Aco024276, Aco023993, Aco016810, Aco007976, Aco010480, Aco004250, Aco014588, Aco006090, Aco008968, Aco026956, Aco024679, Aco012683, Aco022164,
Aco009725, Aco027011, Aco006364, Aco000642, Aco015843, Aco008681, Aco015884, Aco008731, Aco007766, Aco012712, Aco028691, Aco005234, Aco002397, Aco019871, Aco027359, Aco015130, Aco016287, Aco024987, Aco008221, Aco000883, Aco007731, Aco009080, Aco011089, Aco012998, Aco006557,
Aco006469, Aco005657, Aco012053, Aco003372, Aco022735, Aco031378, Aco011132, Aco029830, Aco008778, Aco019512, Aco011920, Aco030953, Aco021488, Aco015616, Aco026249, Aco018095, Aco023894, Aco020680, Aco011201, Aco000639, Aco006312, Aco013349, Aco023859, Aco020215, Aco002201,
Aco006509, Aco009043, Aco000256, Aco018817, Aco022604, Aco008650, Aco013214, Aco003046, Aco004897, Aco029151, Aco011553, Aco011552, Aco025228, Aco024022, Aco005480, Aco005311, Aco030510, Aco001499, Aco018644, Aco006473, Aco000280, Aco019024, Aco025893, Aco014937, Aco014740,
Aco010500, Aco008496, Aco024021, Aco018231, Aco031856, Aco029516, Aco007680, Aco009467, Aco004406, Aco013221, Aco013560, Aco011443, Aco017124, Aco016228, Aco019697, Aco008537, Aco010783, Aco018288, Aco000035, Aco010602, Aco015352, Aco012251, Aco022584, Aco014289, Aco020329,
Aco001404, Aco013557, Aco005885, Aco005161, Aco031244, Aco016992, Aco001539, Aco015219, Aco018623, Aco000882, Aco009350, Aco005954, Aco018358, Aco011694, Aco011186, Aco026353, Aco001366, Aco027351, Aco029762, Aco004645, Aco015473, Aco009932, Aco008127, Aco005281, Aco011360,
Aco011469, Aco007404, Aco014052, Aco025078, Aco024175, Aco018392, Aco030740, Aco019056, Aco001012, Aco023610, Aco004380, Aco010152, Aco014696, Aco021130, Aco000520, Aco005399, Aco021511, Aco017393, Aco004273, Aco004831, Aco007907, Aco031278, Aco023470, Aco009138, Aco007553,
Aco030659, Aco007917, Aco013590, Aco001178, Aco016844, Aco000557, Aco015735, Aco018439, Aco021515, Aco021584, Aco029370, Aco014018, Aco018215, Aco004548, Aco031732, Aco003311, Aco029241, Aco007932, Aco021870, Aco010442, Aco028307, Aco029980, Aco011402, Aco003816, Aco018287,
Aco013013, Aco026106, Aco001245, Aco023741, Aco022063, Aco009627, Aco019908, Aco027137, Aco006538, Aco006256, Aco013163, Aco003034, Aco011395, Aco009087, Aco004031, Aco006855, Aco027043, Aco005507, Aco031680, Aco023640, Aco017523, Aco028045, Aco007876, Aco021664, Aco009367,
Aco023330, Aco030365, Aco030668, Aco001715, Aco017504, Aco029832, Aco017510, Aco020014, Aco001037, Aco008344, Aco021523, Aco007784, Aco015835, Aco007720, Aco006363, Aco003886, Aco009046, Aco012937, Aco016071, Aco029751, Aco026053, Aco007176, Aco007114, Aco003253, Aco007191,
Aco007908, Aco002727, Aco012366, Aco000423, Aco022986, Aco020656, Aco006240, Aco021832, Aco016562, Aco001424, Aco025416, Aco005766, Aco001291, Aco004344, Aco026736, Aco026054, Aco014662, Aco005000, Aco018153, Aco022770, Aco015027, Aco018159, Aco012835, Aco016591, Aco011661,
Aco008931, Aco029480, Aco005418, Aco012655, Aco030264, Aco003477, Aco009052, Aco025438, Aco017253, Aco004860, Aco027128, Aco009690, Aco028336, Aco000775, Aco013383, Aco031159, Aco004539, Aco011806, Aco000852, Aco012810, Aco018676, Aco014916, Aco022957, Aco006049, Aco010386,
Aco022109, Aco026399, Aco010169, Aco010592, Aco020779, Aco024729, Aco021749, Aco015705, Aco012421, Aco018266, Aco031267, Aco014778, Aco004694, Aco029698, Aco022767, Aco002280, Aco013422, Aco020067, Aco001584, Aco018538, Aco010839, Aco001601, Aco030593, Aco022566, Aco011609,
Aco010305, Aco022927, Aco017134, Aco002332, Aco026118, Aco019626, Aco018591, Aco014873, Aco009599, Aco023648, Aco015407, Aco006097, Aco026698, Aco025248, Aco004185, Aco028353, Aco019259, Aco009506, Aco019280, Aco016411, Aco025066, Aco017268, Aco024244, Aco013174, Aco013282,
Aco004317, Aco000358, Aco006433, Aco025874, Aco025022, Aco011430, Aco014751, Aco006467, Aco025251, Aco015547, Aco015135, Aco002104, Aco006004, Aco029427, Aco016192, Aco002857, Aco014301, Aco004871, Aco013179, Aco002584, Aco000739, Aco005868, Aco015423, Aco008512, Aco001959,
Aco012818, Aco006693, Aco000321, Aco016982, Aco013436, Aco018558, Aco022981, Aco014139, Aco006445, Aco012750, Aco009664, Aco016703, Aco004164, Aco000322, Aco014573, Aco006337, Aco005777, Aco013861, Aco010326, Aco013086, Aco011828, Aco016728, Aco019313, Aco016902, Aco016432,
Aco015012, Aco016201, Aco009836, Aco008078, Aco002760, Aco000426, Aco016095, Aco026808, Aco011139, Aco014360, Aco013478, Aco027356, Aco023053, Aco012377, Aco005981, Aco003709, Aco019067, Aco019297, Aco005630, Aco012343, Aco018086, Aco002344, Aco004233, Aco005585, Aco009730,
Aco005633, Aco005394, Aco000751, Aco013722, Aco013014, Aco028140, Aco006940, Aco029025, Aco011093, Aco000077, Aco018599, Aco020901, Aco017747, Aco029864, Aco001080, Aco000074, Aco007794, Aco005423, Aco009464, Aco003327, Aco014192, Aco014634, Aco003774, Aco021356, Aco030617,
Aco015538, Aco016537, Aco004213, Aco001301, Aco029817, Aco003496, Aco020617, Aco016041, Aco018029, Aco008076, Aco004848, Aco024093, Aco005711, Aco004232, Aco012199, Aco026904, Aco003310, Aco001983, Aco007977, Aco024242, Aco004339, Aco018239, Aco017940, Aco013953, Aco028116,
Aco016239, Aco030851, Aco007375, Aco022871, Aco009410, Aco022934, Aco012927, Aco003567, Aco019103, Aco015742, Aco009985, Aco014304, Aco001193, Aco026223, Aco003870, Aco024672, Aco015095, Aco021514, Aco020728, Aco003790, Aco025801, Aco024845, Aco010650, Aco019335, Aco000661,
Aco029879, Aco017547, Aco004352, Aco002180, Aco003064, Aco023037, Aco027258, Aco001965, Aco022723, Aco012778, Aco018527, Aco015549, Aco023141, Aco018063, Aco014431, Aco020847, Aco000370, Aco010847, Aco021826, Aco009233, Aco017446, Aco007896, Aco019116, Aco000524, Aco031823,
Aco020050, Aco020522, Aco019397, Aco013172, Aco023799, Aco010124, Aco007308, Aco027864, Aco006164, Aco014205, Aco008528, Aco021814, Aco007481, Aco000828, Aco018128, Aco014035, Aco009153, Aco024257, Aco025912, Aco030955, Aco031351, Aco014793, Aco006575, Aco001579, Aco009136,
Aco004929, Aco003686, Aco012584, Aco000384, Aco001236, Aco014238, Aco013599, Aco012823, Aco016387, Aco000833, Aco004592, Aco000390, Aco026496, Aco000576, Aco004200, Aco026620, Aco025722, Aco028069, Aco001484, Aco005284, Aco005155, Aco005797, Aco000612, Aco031316, Aco023680,
Aco011853, Aco000460, Aco011900, Aco002542, Aco003071, Aco009041, Aco025794, Aco011615, Aco003129, Aco011899, Aco014682, Aco031682, Aco009404, Aco020856, Aco001621, Aco024443, Aco008577, Aco008291, Aco017766, Aco000914, Aco010607, Aco029639, Aco009531, Aco015002, Aco013156,
Aco000984, Aco010115, Aco001155, Aco005719, Aco013663, Aco027880, Aco002536, Aco014846, Aco019369, Aco010799, Aco030795, Aco028249, Aco001304, Aco005682, Aco021473, Aco011362, Aco022795, Aco031173, Aco022245, Aco012691, Aco028782, Aco014290, Aco027477, Aco020409, Aco017244,
Aco009602, Aco012704, Aco000533, Aco008745, Aco025377, Aco031565, Aco015564, Aco020157, Aco017694, Aco028328, Aco028653, Aco018999, Aco022655, Aco018346, Aco003282, Aco001473, Aco000818, Aco021296, Aco003764, Aco016524, Aco003525, Aco011490, Aco003142, Aco013182, Aco024062,
Aco027755, Aco021866, Aco003651, Aco009668, Aco006087, Aco013723, Aco028967, Aco029183, Aco017068, Aco016025, Aco000190, Aco014063, Aco005582, Aco024684, Aco023044, Aco026201, Aco000184, Aco006309, Aco028850, Aco028068, Aco010726, Aco009423, Aco001553, Aco031383, Aco019312,
Aco001320, Aco029699, Aco024877, Aco012583, Aco022393, Aco024112, Aco022394, Aco004415, Aco018299, Aco030323, Aco012901, Aco014199, Aco013818, Aco016353, Aco011891, Aco013187, Aco021276, Aco005229, Aco011187, Aco000238, Aco004405, Aco007243, Aco007719, Aco016133, Aco009460,
Aco009710, Aco016394, Aco004091, Aco005688, Aco006439, Aco018237, Aco020297, Aco010332, Aco005780, Aco025366, Aco010617, Aco001780, Aco014059, Aco018848, Aco021160, Aco002907, Aco011813, Aco003212, Aco006793, Aco023200, Aco000060, Aco007195, Aco004109, Aco025610, Aco002939,
Aco011398, Aco014988, Aco015891, Aco021526, Aco001332, Aco019562, Aco001653, Aco026024, Aco001964, Aco018564, Aco024996, Aco026304, Aco024445, Aco030848, Aco024424, Aco031413, Aco002751, Aco012807, Aco017901, Aco009396, Aco001793, Aco013909, Aco021663, Aco008586, Aco003783,
Aco018894, Aco022738, Aco017651, Aco031327, Aco005888, Aco010557, Aco004611, Aco007814, Aco009048, Aco021215, Aco007818, Aco000158, Aco017994, Aco026573, Aco017402, Aco024267, Aco013528, Aco030414, Aco011413, Aco013891, Aco023509, Aco010387, Aco002153, Aco031521, Aco012634,
Aco005495, Aco003187, Aco026964, Aco003707, Aco027437, Aco011966, Aco017103, Aco001825, Aco008874, Aco029518, Aco004491, Aco029153, Aco004468, Aco017740, Aco013607, Aco001885, Aco023006, Aco010455, Aco029329, Aco015380, Aco017077, Aco016361, Aco012542, Aco025723, Aco013047,
Aco027466, Aco025313, Aco010178, Aco015646, Aco019350, Aco000091, Aco023453, Aco019334, Aco011897, Aco016979, Aco027060, Aco022290, Aco009573, Aco013231, Aco017097, Aco007171, Aco003209, Aco011130, Aco003802, Aco008130, Aco000973, Aco009523, Aco018714, Aco011363, Aco006330,
Aco016574, Aco009320, Aco011662, Aco020895, Aco000066, Aco010456, Aco005721, Aco008209, Aco011183, Aco011112, Aco008601, Aco011851, Aco000123, Aco011866, Aco013232, Aco007370, Aco002684, Aco026629, Aco017246, Aco022976, Aco016213, Aco017109, Aco011829, Aco005268, Aco003767,
Aco018183, Aco000090, Aco008902, Aco007583, Aco013489, Aco017187, Aco003611, Aco007873, Aco021407, Aco008367, Aco017537, Aco011312, Aco017120, Aco011645, Aco029634, Aco008534, Aco014837, Aco026670, Aco002154, Aco017858, Aco009782, Aco000624, Aco008982, Aco002734, Aco002248,
Aco007557, Aco000208, Aco001229, Aco008249, Aco000006, Aco005125, Aco009936, Aco019829, Aco012967, Aco009216, Aco023917, Aco015664, Aco025799, Aco007064, Aco029831, Aco013075, Aco026408, Aco019686, Aco013729, Aco014242, Aco003106, Aco004541, Aco003806, Aco030411, Aco000765,
Aco006886, Aco027422, Aco001712, Aco016540, Aco006511, Aco031323, Aco004316, Aco022288, Aco001228, Aco009413, Aco025555, Aco018983, Aco008993, Aco015503, Aco026225, Aco017792, Aco026626, Aco011818, Aco024439, Aco026798, Aco027617, Aco006495, Aco007888, Aco026919, Aco014563,
Aco013857, Aco002980, Aco002900, Aco017260, Aco018862, Aco025004, Aco017693, Aco001840, Aco009448, Aco013837, Aco025247, Aco011195, Aco023009, Aco017050, Aco014630, Aco009905, Aco001901, Aco000154, Aco024206, Aco021927, Aco008247, Aco016021, Aco002170, Aco028580, Aco005515,
Aco000577, Aco001397, Aco024613, Aco003171, Aco019383, Aco013171, Aco013954, Aco029677, Aco029957, Aco017959, Aco009387, Aco031170, Aco005689, Aco014799, Aco007016, Aco000816, Aco001354, Aco009210, Aco021423, Aco030857, Aco000519, Aco021307, Aco002334, Aco009211, Aco001306,
Aco002680, Aco029732, Aco001459, Aco022001, Aco020555, Aco027869, Aco010417, Aco019991, Aco008089, Aco014956, Aco017132, Aco017683, Aco001896, Aco019554, Aco005953, Aco002557, Aco021265, Aco008021, Aco021935, Aco021635, Aco030527, Aco003264, Aco017415, Aco018454, Aco001192,
Aco000136, Aco013070, Aco000229, Aco006583, Aco012639, Aco000942, Aco017026, Aco030990, Aco030809, Aco013278, Aco025302, Aco018198, Aco003779, Aco003621, Aco008556, Aco019382, Aco009772, Aco001039, Aco016214, Aco006374, Aco002127, Aco000107, Aco007021, Aco007066, Aco019685,
Aco003018, Aco004341, Aco006461, Aco001117, Aco013563, Aco010365, Aco020360, Aco007214, Aco012208, Aco004998, Aco010664, Aco029097, Aco004310, Aco022755, Aco022516, Aco015677, Aco013913, Aco022221, Aco026861, Aco006314, Aco024018, Aco023328, Aco015177, Aco002457, Aco020646,
Aco003811, Aco014754, Aco016142, Aco012365, Aco015890, Aco007072, Aco013456, Aco003595, Aco018547, Aco021299, Aco028005, Aco011721, Aco000137, Aco009427, Aco024190, Aco004963, Aco016865, Aco009028, Aco001185, Aco017010, Aco008399, Aco009867, Aco008804, Aco030784, Aco031762,
Aco005144, Aco031118, Aco010871, Aco017236, Aco011070, Aco018606, Aco030612, Aco015900, Aco029256, Aco030863, Aco002300, Aco002692, Aco024395, Aco016413, Aco007687, Aco013379, Aco013703, Aco007698, Aco005985, Aco003193, Aco007812, Aco020968, Aco003753, Aco030726, Aco005572,
Aco003203, Aco016466, Aco022688, Aco028549, Aco010846, Aco004781, Aco001547, Aco006842, Aco017502, Aco008340, Aco000153, Aco020251, Aco014658, Aco004302, Aco004855, Aco014275, Aco013895, Aco002822, Aco008079, Aco021378, Aco015199, Aco007279, Aco013667, Aco003629, Aco003316,
Aco023518, Aco000242, Aco000840, Aco016828, Aco015468, Aco023854, Aco014383, Aco006296, Aco029114, Aco002710, Aco008729, Aco023272, Aco006295, Aco006616, Aco023561, Aco000452, Aco015157, Aco007847, Aco002779, Aco002774, Aco018150, Aco028786, Aco004560, Aco011052, Aco029378,
Aco011182, Aco003175, Aco014478, Aco008721, Aco001269, Aco010653, Aco000355, Aco013301, Aco001773, Aco031212, Aco009987, Aco023425, Aco027975, Aco002404, Aco024006, Aco008409, Aco015608, Aco016317, Aco003903, Aco012074, Aco005956, Aco006531, Aco005350, Aco018722, Aco003747,
Aco011004, Aco015679, Aco018755, Aco007943, Aco013738, Aco025394, Aco023023, Aco006182, Aco003700, Aco000781, Aco028003, Aco021189, Aco004607, Aco030051, Aco019450, Aco014243, Aco009608, Aco000619, Aco030971, Aco015038, Aco025087, Aco008986, Aco006175, Aco011933, Aco024154,
Aco031635, Aco022941, Aco011539, Aco007262, Aco015338, Aco014216, Aco002518, Aco014730, Aco016115, Aco002963, Aco006585, Aco009190, Aco026709, Aco012088, Aco006697, Aco019377, Aco026101, Aco024697, Aco028513, Aco010753, Aco005955, Aco009161, Aco000078, Aco000030, Aco014245,
Aco008607, Aco002982, Aco031666, Aco010954, Aco028032, Aco019745, Aco012122, Aco018888, Aco018834, Aco016285, Aco007179, Aco016148, Aco003447, Aco008770, Aco013418, Aco000127, Aco022599, Aco021246, Aco012321, Aco012375, Aco023501, Aco027959, Aco024565, Aco027067, Aco009412,
Aco020611, Aco024853, Aco030630, Aco009203, Aco020840, Aco019060, Aco026167, Aco003016, Aco017155, Aco003426, Aco021633, Aco017451, Aco031765, Aco023599, Aco004092, Aco009313, Aco022869, Aco015696, Aco013544, Aco002499, Aco023294, Aco006897, Aco007205, Aco002821, Aco006488,
Aco007690, Aco006819, Aco029484, Aco025133, Aco027762, Aco019363, Aco024463, Aco025592, Aco009226, Aco030036, Aco022694, Aco025107, Aco013464, Aco000341, Aco010344, Aco026531, Aco001870, Aco014739, Aco012021, Aco023598, Aco012731, Aco017148, Aco020073, Aco001463, Aco021290,
Aco000669, Aco024339, Aco023865, Aco011619, Aco028924, Aco003366, Aco002921, Aco020271, Aco019881, Aco026232, Aco029622, Aco006107, Aco025418, Aco006030, Aco018355, Aco013087, Aco026737, Aco020075, Aco018457, Aco003955, Aco012856, Aco014926, Aco009946, Aco004424, Aco025442,
Aco007313, Aco013873, Aco021242, Aco012789, Aco019199, Aco001036, Aco000286, Aco024950, Aco018992, Aco008104, Aco011296, Aco002151, Aco013881, Aco021683, Aco005302, Aco005300, Aco012633, Aco016811, Aco021165, Aco011926, Aco002658, Aco028329, Aco005111, Aco011529, Aco027583,
Aco014518, Aco001000, Aco022105, Aco015108, Aco016945, Aco024364, Aco008890, Aco023988, Aco000237, Aco001066, Aco022172, Aco015252, Aco000792, Aco010409, Aco011555, Aco004810, Aco012923, Aco010432, Aco018915, Aco006567, Aco011665, Aco003136, Aco012725, Aco013830, Aco014220,
Aco006236, Aco001115, Aco027370, Aco015527, Aco016673, Aco002924, Aco014542, Aco021135, Aco028722, Aco008672, Aco014782, Aco008252, Aco009008, Aco004997, Aco025111, Aco008183, Aco022088, Aco005225, Aco009637, Aco026310, Aco003257, Aco010541, Aco013276, Aco010155, Aco008218,
Aco005409, Aco009381, Aco017257, Aco003215, Aco016381, Aco017374, Aco017014, Aco012949, Aco007692, Aco011149, Aco029260, Aco014164, Aco024633, Aco008821, Aco001380, Aco010327, Aco013633, Aco014367, Aco029356, Aco008017, Aco007626, Aco007384, Aco012145, Aco009073, Aco022480,
Aco017732, Aco002614, Aco016139, Aco029586, Aco024920, Aco019689, Aco015559, Aco024461, Aco010041, Aco019596, Aco025118, Aco008972, Aco029318, Aco017745, Aco006950, Aco017135, Aco016778, Aco030608, Aco003559, Aco025725, Aco000083, Aco011719, Aco015387, Aco008831, Aco003807,
Aco017827, Aco000221, Aco007278, Aco011972, Aco028001, Aco019074, Aco024638, Aco026579, Aco008152, Aco006423, Aco028855, Aco028555, Aco025505, Aco014074, Aco023039, Aco024057, Aco004505, Aco009263, Aco004580, Aco030674, Aco010343, Aco019236, Aco006600, Aco006427, Aco007280,
Aco022147, Aco006582, Aco013742, Aco002555, Aco003934, Aco003296, Aco010678, Aco029935, Aco010739, Aco006933, Aco030392, Aco012216, Aco021654, Aco016437, Aco004702, Aco016848, Aco011905, Aco010424, Aco023878, Aco000995, Aco026058, Aco015047, Aco003084, Aco025142, Aco010003,
Aco019045, Aco017440, Aco002493, Aco015989, Aco013266, Aco029648, Aco016604, Aco003840, Aco008187, Aco001497, Aco014017, Aco012541, Aco026899, Aco000697, Aco024687, Aco006446, Aco028004, Aco003467, Aco017630, Aco029098, Aco022947, Aco005230, Aco014633, Aco015840, Aco009553,
Aco009337, Aco010829, Aco000407, Aco029792, Aco009916, Aco028888, Aco023007, Aco005298, Aco021915, Aco018059, Aco018081, Aco002553, Aco016513, Aco006797, Aco019294, Aco015379, Aco014471, Aco006220, Aco017616, Aco007322, Aco013886, Aco025687, Aco007970, Aco004437, Aco026200,
Aco001055, Aco003473, Aco030335, Aco008627, Aco009567, Aco030626, Aco013285, Aco002782, Aco004046, Aco027977, Aco011864, Aco011521, Aco023133, Aco017533, Aco009933, Aco019992, Aco013571, Aco023685, Aco018065, Aco003606, Aco018149, Aco022623, Aco014512, Aco010974, Aco008924,
Aco004069, Aco001031, Aco027716, Aco019255, Aco001908, Aco018593, Aco030035, Aco022017

Regulon: Aco004208 targets
